Pathway: beta-Lactam resistance - Cyclobacterium xiamenense
KEGG pathway cxi01501
Organism: Cyclobacterium xiamenense (Prokaryotes > Bacteria > Bacteroidota > Cyclobacterium)
Projected from a reference pathway through KEGG orthologs, so not all of it need apply to this organism.
Only part of this genome's gene assignments is listed here.
Class: Human Diseases > Drug resistance: antimicrobial

Interactions and regulation (reference wiring, genes placed by orthology):
  beta-Lactam antibiotics inhibits the complex of ABWH99_01865 [acrB] + ABWH99_06745 [acrA]/ABWH99_07460 [acrA] + ABWH99_11590 [tolC]/ABWH99_06975 [oprM]/ABWH99_17485 [oprM].
  beta-Lactam antibiotics activates ABWH99_02020 [blaR1].
  ABWH99_02020 [blaR1] inhibits ABWH99_18840 [blaI].

Genes:
  ABWH99_18840: BlaI/MecI/CopY family transcriptional regulator [K02171]
  ABWH99_02020: M56 family metallopeptidase [K02172]
  ABWH99_01455: BlaI family transcriptional regulator, methicillin resistance regulatory protein [K02546]
  ABWH99_06745: efflux RND transporter periplasmic adaptor subunit [K03585]
  ABWH99_07460: efflux RND transporter periplasmic adaptor subunit [K03585]
  ABWH99_11590: TolC family protein [K12340]
  ABWH99_01865: efflux RND transporter permease subunit [K18138]
  ABWH99_06975: TolC family protein [K18139]
  ABWH99_17485: efflux transporter outer membrane subunit [K18139]
